Photosynthesis > calvin cycle > phosphoribulokinase
Prasinoderma coloniale, MapMan bin assignment (PLAZA 5.0)

Identifier: 1.2.11
Parent bin: Photosynthesis > calvin cycle

Genes assigned to this bin (1):
- PRCOL_00002010
